CMP-3-deoxy-D-manno-octulosonate biosynthesis in Pseudidiomarina salinarum

Class: Nucleotide-sugar biosynthesis. Proteins placed by automatic annotation (unreviewed entries).

Sub-pathway: CMP-3-deoxy-D-manno-octulosonate from 3-deoxy-D-manno-octulosonate and CTP
Step 1 of 1: 3-deoxy-manno-octulosonate cytidylyltransferase (EC 2.7.7.38). Genes: kdsB (IDSA_05265, A0A094LB20)
  3-deoxy-alpha-D-manno-oct-2-ulosonate + CTP = CMP-3-deoxy-beta-D-manno-octulosonate + diphosphate [RHEA:23448]
